unsaturated, even numbered fatty acid β-oxidation

Organism: Brassica rapa ssp. Pekinensis
Source: ChinesecabbageCyc enzyme list, placed on PMN pathways by enzyme name (computationally predicted pathway/genome database)

Identifier: PWY-5138
Synonyms: fatty acid β-oxidation IV (unsaturated, even number)
Pathway class: Fatty Acid Degradation
Evidence in the reference record: computational

Summary (from the reference record of this pathway):
Some of the most prevalent fatty acids in lipid storage tissues, such as linoleate and α-linolenate, contain cis-double bonds on even-numbered carbons. When such fatty acids are processed by the first enzyme of the core β-oxidation pathway, short-chain acyl-CoA oxidase (see fatty acid β-oxidation II (peroxisome)), they are converted into a (2E,4Z)-2,4-dienoyl-CoA. This intermediate cannot proceed directly through the core β-oxidation pathway, and must be processed via either of two alternative routes. In the first route a (2E,4Z)-2,4-dienoyl-CoA enters the so called reductase/isomerase pathway, which involves the enzymes 2,4-dienoyl-CoA reductase and delta-3, delta2-enoyl-CoA isomerase. In this route the dienoyl-CoA is converted to a (2E)-2-enoyl-CoA, which can be processed further by the core β-oxidation pathway. Alternatively, a (2E,4Z)-2,4-dienoyl-CoA can be converted to a (2Z)-2-enoyl-CoA through one more cycle of core beta-oxidation pathway. A cis-2-enoyl-CoA cannot be completely degraded via the core β-oxidation pathway since its hydratation yields a 2,3,4-saturated (3R)-3-hydroxyacyl-CoA which is not a substrate for ENZRXN-12592. Thus, the D-3-hydroxyacyl-CoA enters the so called epimerase pathway that involves converting a 2,3,4-saturated (3R)-3-hydroxyacyl-CoA to a 2,3,4-saturated (3S)-3-hydroxyacyl-CoA by ENZRXN-12606. Alternatively, this conversion can be performed by two stereo-specific enoyl-CoA hydratases. The L-3-hydroxyacyl-CoA then returns to the core β-oxidation pathway for complete degradation. The ENZRXN-12609 and ENZRXN-12606 activities, together with two enzyme activities also found in the core β-oxidation pathway, namely ENZRXN-12601 (2-enoyl-CoA hydratase I) and ENZRXN-12592, are attributed to a single multifunctional protein (MFP). Studies in Cucumis sativus cotyledon suggested the epimerase pathway is much more effective than the reductase/isomerase pathway [PMID 1879422], whereas studies in Arabidopsis thaliana indicated that both pathways have a similar contribution [PMID 11080293].

Reactions in order:
1. a 2,3,4-saturated (3R)-3-hydroxyacyl-CoA <=> a 2,3,4-saturated (3S)-3-hydroxyacyl-CoA (EC 5.1.2.3; OHBUTYRYL-COA-EPIM-RXN)
   no enzyme is linked to this step in the database
2. a 2,3,4-saturated (3R)-3-hydroxyacyl-CoA => a (2E)-2-enoyl-CoA + H2O (EC 4.2.1.119; RXN-7699)
   enzyme: D-specific enoyl-CoA hydratase, encoded by BRAA03G010820.3.5C, BRAA10G018190.3.5C, BRAA07G040700.3.5C
3. a (2E,4Z)-2,4-dienoyl-CoA + NADPH + H+ => a (3E)-3-enoyl-CoA + NADP+ (EC 1.3.1.124; RXN-7835)
   enzyme: 2,4-dienoyl-CoA reductase, encoded by BRAA03G035950.3.5C, BRAA09G045640.3.5C, BRAA05G035330.3.5C, BRAA01G032020.3.5C
4. a (3E)-3-enoyl-CoA <=> a (2E)-2-enoyl-CoA (EC 5.3.3.8; RXN-7836)
   enzyme: enoyl-CoA isomerase, encoded by BRAA09G004230.3.5C, BRAA03G033380.3.5C, BRAA09G020570.3.5C, BRAA03G055810.3.5C, BRAA04G008080.3.5C, BRAA09G062860.3.5C, BRAA05G039750.3.5C, BRAA01G008520.3.5C, BRAA01G041360.3.5C, BRAA01G042960.3.5C, BRAA08G010960.3.5C, BRAA02G017160.3.5C, BRAA08G019260.3.5C
5. a (2E)-2-enoyl-CoA + H2O <=> a 2,3,4-saturated (3S)-3-hydroxyacyl-CoA (EC 4.2.1.17; ENOYL-COA-HYDRAT-RXN)
   enzyme: enoyl-CoA hydratase, encoded by BRAA03G033380.3.5C, BRAA09G020570.3.5C, BRAA03G055810.3.5C, BRAA09G062860.3.5C, BRAA05G039750.3.5C, BRAA01G008520.3.5C, BRAA01G041360.3.5C, BRAA01G042960.3.5C, BRAA08G019260.3.5C, BRAA08G034500.3.5C
   follows step 2

Genes (21): BRAA03G010820.3.5C, BRAA10G018190.3.5C, BRAA07G040700.3.5C, BRAA03G035950.3.5C, BRAA09G045640.3.5C, BRAA05G035330.3.5C, BRAA01G032020.3.5C, BRAA09G004230.3.5C, BRAA03G033380.3.5C, BRAA09G020570.3.5C, BRAA03G055810.3.5C, BRAA04G008080.3.5C, BRAA09G062860.3.5C, BRAA05G039750.3.5C, BRAA01G008520.3.5C, BRAA01G041360.3.5C, BRAA01G042960.3.5C, BRAA08G010960.3.5C, BRAA02G017160.3.5C, BRAA08G019260.3.5C, BRAA08G034500.3.5C
